UDP-alpha-D-glucuronate biosynthesis in Fictibacillus aquaticus

Class: Nucleotide-sugar biosynthesis. Proteins placed by automatic annotation (unreviewed entries).

Sub-pathway: UDP-alpha-D-glucuronate from UDP-alpha-D-glucose
Step 1 of 1: UDP-glucose 6-dehydrogenase (EC 1.1.1.22). Genes: CGZ90_10400 (A0A235FAB0)
  UDP-alpha-D-glucose + 2 NAD(+) + H2O = UDP-alpha-D-glucuronate + 2 NADH + 3 H(+) [RHEA:23596]
